# 70 kDa ribosomal protein S6 kinase (Ribosomal protein S6 kinase beta-1, RPS6KB1, UniProt Q6TJY3)

Organism: Bos taurus
EC: 2.7.11.1

## Regulation
Ras-related C3 botulinum toxin substrate 1 activates (+) 70 kDa ribosomal protein S6 kinase

## Function
Serine/threonine-protein kinase that acts downstream of mTOR signaling in response to growth factors and nutrients to promote cell proliferation, cell growth and cell cycle progression. Regulates protein synthesis through phosphorylation of EIF4B, RPS6 and EEF2K, and contributes to cell survival by repressing the pro-apoptotic function of BAD. Under conditions of nutrient depletion, the inactive form associates with the EIF3 translation initiation complex. Upon mitogenic stimulation, phosphorylation by the mammalian target of rapamycin complex 1 (mTORC1) leads to dissociation from the EIF3 complex and activation. The active form then phosphorylates and activates several substrates in the pre-initiation complex, including the EIF2B complex and the cap-binding complex component EIF4B. Also controls translation initiation by phosphorylating a negative regulator of EIF4A, PDCD4, targeting it for ubiquitination and subsequent proteolysis. Promotes initiation of the pioneer round of protein synthesis by phosphorylating POLDIP3/SKAR. In response to IGF1, activates translation elongation by phosphorylating EEF2 kinase (EEF2K), which leads to its inhibition and thus activation of EEF2. Also plays a role in feedback regulation of mTORC2 by mTORC1 by phosphorylating RICTOR, resulting in the inhibition of mTORC2 and AKT1 signaling. Mediates cell survival by phosphorylating the pro-apoptotic protein BAD and suppressing its pro-apoptotic function. Phosphorylates mitochondrial URI1 leading to dissociation of a URI1-PPP1CC complex. The free mitochondrial PPP1CC can then dephosphorylate RPS6KB1 at Thr-412, which is proposed to be a negative feedback mechanism for the RPS6KB1 anti-apoptotic function. Mediates TNF-alpha-induced insulin resistance by phosphorylating IRS1 at multiple serine residues, resulting in accelerated degradation of IRS1. In cells lacking functional TSC1-2 complex, constitutively phosphorylates and inhibits GSK3B. May be involved in cytoskeletal rearrangement through binding to neurabin. Phosphorylates and activates the pyrimidine biosynthesis enzyme CAD, downstream of MTOR. Following activation by mTORC1, phosphorylates EPRS and thereby plays a key role in fatty acid uptake by adipocytes and also most probably in interferon-gamma-induced translation inhibition.